Organism: Pontivivens marinum. Proteins placed by automatic annotation (unreviewed entries).

Sub-pathway: L-glutamate from L-proline
Step 2 of 2: L-glutamate gamma-semialdehyde dehydrogenase (EC 1.2.1.88); proline dehydrogenase (EC 1.5.5.2). Genes: SAMN06273572_10836 (A0A2C9CV31)
  L-glutamate 5-semialdehyde + NAD(+) + H2O = L-glutamate + NADH + 2 H(+) [RHEA:30235]
  L-proline + a quinone = (S)-1-pyrroline-5-carboxylate + a quinol + H(+) [RHEA:23784]

Pathway: L-proline degradation into L-glutamate (amino-acid degradation) in Pontivivens marinum.
